Folate biosynthesis - Azospirillum doebereinerae
KEGG pathway adj00790
Organism: Azospirillum doebereinerae (Prokaryotes > Bacteria > Alphaproteobacteria > Azospirillum)
Genes are placed on KEGG's reference pathway by orthology. The organism may not use every step.
Class: Metabolism > Metabolism of cofactors and vitamins

Molybdenum cofactor biosynthesis, GTP => molybdenum cofactor (module M00880, complete in this genome):
1. GTP => (8S)-3',8-Cyclo-7,8-dihydroguanosine 5'-triphosphate. GTP + S-Adenosyl-L-methionine + Reduced acceptor <=> (8S)-3',8-Cyclo-7,8-dihydroguanosine 5'-triphosphate + 5'-Deoxyadenosine + L-Methionine + Acceptor (R09394, EC 4.1.99.22). Catalysed by GTP 3',8-cyclase: moaA (ACIU1J_01565).
2. (8S)-3',8-Cyclo-7,8-dihydroguanosine 5'-triphosphate => Precursor Z. (8S)-3',8-Cyclo-7,8-dihydroguanosine 5'-triphosphate + H2O <=> Precursor Z + Diphosphate (R11372, EC 4.6.1.17). Catalysed by cyclic pyranopterin monophosphate synthase: moaC (ACIU1J_04965).
3. Precursor Z => Molybdopterin. Precursor Z + 2 Thiocarboxy-[sulfur-carrier protein] <=> Molybdopterin + 2 Sulfur-carrier protein (R09395, EC 2.8.1.12). Catalysed by molybdopterin synthase catalytic subunit: moaE (ACIU1J_03950).
4. Molybdopterin => Adenylated molybdopterin. ATP + Molybdopterin <=> Diphosphate + Adenylated molybdopterin (R09726, EC 2.7.7.75). Catalysed by molybdopterin adenylyltransferase: mog (ACIU1J_19695).
5. Adenylated molybdopterin => Molybdoenzyme molybdenum cofactor. Adenylated molybdopterin + Molybdate <=> Molybdoenzyme molybdenum cofactor + AMP + H2O (R09735, EC 2.10.1.1). Catalysed by molybdopterin molybdotransferase: glp (ACIU1J_02415), glp (ACIU1J_04970).

Tetrahydrofolate biosynthesis, GTP => THF (module M00126, partly present):
1. GTP => Formamidopyrimidine nucleoside triphosphate. GTP + H2O <=> Formamidopyrimidine nucleoside triphosphate (R00428, EC 3.5.4.16). Catalysed by GTP cyclohydrolase IA: folE (ACIU1J_11255).
2. Formamidopyrimidine nucleoside triphosphate => 2,5-Diaminopyrimidine nucleoside triphosphate. Formamidopyrimidine nucleoside triphosphate + H2O <=> 2,5-Diaminopyrimidine nucleoside triphosphate + Formate (R05046, EC 3.5.4.16). Catalysed by GTP cyclohydrolase IA: folE.
3. 2,5-Diaminopyrimidine nucleoside triphosphate <=> 2,5-Diamino-6-(5'-triphosphoryl-3',4'-trihydroxy-2'-oxopentyl)-amino-4-oxopyrimidine (R05048, EC 3.5.4.16). Catalysed by GTP cyclohydrolase IA: folE.
4. 2,5-Diamino-6-(5'-triphosphoryl-3',4'-trihydroxy-2'-oxopentyl)-amino-4-oxopyrimidine => 7,8-Dihydroneopterin 3'-triphosphate. 7,8-Dihydroneopterin 3'-triphosphate + H2O <=> 2,5-Diamino-6-(5'-triphosphoryl-3',4'-trihydroxy-2'-oxopentyl)-amino-4-oxopyrimidine (R04639, EC 3.5.4.16). Catalysed by GTP cyclohydrolase IA: folE.
5. 7,8-Dihydroneopterin 3'-triphosphate => Dihydroneopterin phosphate. Reaction R04638. No gene is listed for this step.
6. Dihydroneopterin phosphate => 7,8-Dihydroneopterin. Reaction R04621. No gene is listed for this step.
7. 7,8-Dihydroneopterin => 6-(Hydroxymethyl)-7,8-dihydropterin. 7,8-Dihydroneopterin <=> Glycolaldehyde + 6-(Hydroxymethyl)-7,8-dihydropterin (R03504, EC 4.1.2.25). Catalysed by 7,8-dihydroneopterin aldolase/epimerase/oxygenase: ACIU1J_17300, ACIU1J_19370, ACIU1J_20800.
8. 6-(Hydroxymethyl)-7,8-dihydropterin => 6-Hydroxymethyl-7,8-dihydropterin diphosphate. ATP + 6-(Hydroxymethyl)-7,8-dihydropterin <=> AMP + 6-Hydroxymethyl-7,8-dihydropterin diphosphate (R03503, EC 2.7.6.3). Catalysed by 2-amino-4-hydroxy-6-hydroxymethyldihydropteridine diphosphokinase: folK (ACIU1J_17290).
9. From the product of step 7: 6-(Hydroxymethyl)-7,8-dihydropterin => Dihydropteroate. Reaction R03066. No gene is listed for this step.
10. From the product of step 8: 6-Hydroxymethyl-7,8-dihydropterin diphosphate => Dihydropteroate. Reaction R03067. No gene is listed for this step.
11. Dihydropteroate => Dihydrofolate. ATP + Dihydropteroate + L-Glutamate <=> ADP + Orthophosphate + Dihydrofolate (R02237, EC 6.3.2.12, 6.3.2.17). Catalysed by dihydrofolate synthase / folylpolyglutamate synthase: ACIU1J_10935.
12. Dihydrofolate <=> Tetrahydrofolate. Tetrahydrofolate + NAD+ <=> Dihydrofolate + NADH + H+ (R00936, EC 1.5.1.3). Catalysed by dihydrofolate reductase: ACIU1J_11470. Alternatively: Tetrahydrofolate + NADP+ <=> Dihydrofolate + NADPH + H+ (R00939, EC 1.5.1.3). Catalysed by dihydrofolate reductase: ACIU1J_11470.

PreQ1 biosynthesis, GTP => 7-Aminomethyl-7-deazaguanine (module M00988, partly present):
1. GTP => Formamidopyrimidine nucleoside triphosphate. Reaction R00428 (folE), as in step 1 of module M00126.
2. Formamidopyrimidine nucleoside triphosphate => 2,5-Diaminopyrimidine nucleoside triphosphate. Reaction R05046 (folE), as in step 2 of module M00126.
3. 2,5-Diaminopyrimidine nucleoside triphosphate => 2,5-Diamino-6-(5'-triphosphoryl-3',4'-trihydroxy-2'-oxopentyl)-amino-4-oxopyrimidine. Reaction R05048 (folE), as in step 3 of module M00126.
4. 2,5-Diamino-6-(5'-triphosphoryl-3',4'-trihydroxy-2'-oxopentyl)-amino-4-oxopyrimidine => 7,8-Dihydroneopterin 3'-triphosphate. Reaction R04639 (folE), as in step 4 of module M00126.
5. 7,8-Dihydroneopterin 3'-triphosphate => 6-Carboxy-5,6,7,8-tetrahydropterin. Reaction R09959. No gene is listed for this step.
6. 6-Carboxy-5,6,7,8-tetrahydropterin => 7-Carboxy-7-carbaguanine. Reaction R10002. No gene is listed for this step.
7. 7-Carboxy-7-carbaguanine => 7-Cyano-7-carbaguanine. 2 ATP + Ammonia + 7-Carboxy-7-carbaguanine <=> 2 AMP + 2 Diphosphate + 7-Cyano-7-carbaguanine (R09978, EC 6.3.4.20). Catalysed by 7-cyano-7-deazaguanine synthase: queC (ACIU1J_08840).
8. 7-Cyano-7-carbaguanine => 7-Aminomethyl-7-carbaguanine. 7-Aminomethyl-7-carbaguanine + 2 NADP+ <=> 7-Cyano-7-carbaguanine + 2 NADPH + 2 H+ (R07605, EC 1.7.1.13). Catalysed by 7-cyano-7-deazaguanine reductase: queF (ACIU1J_05145).

Further reactions:
* GTP => 2,5-Diamino-6-(5-phospho-D-ribosylamino)pyrimidin-4(3H)-one. GTP + 4 H2O <=> Formate + 2,5-Diamino-6-(5-phospho-D-ribosylamino)pyrimidin-4(3H)-one + 2 Orthophosphate (R00425, EC 3.5.4.25). Catalysed by GTP cyclohydrolase II: ribA (ACIU1J_11855); 3,4-dihydroxy 2-butanone 4-phosphate synthase / GTP cyclohydrolase II: ribB (ACIU1J_06890).
* 7,8-Dihydroneopterin => 7,8-Dihydroxanthopterin. 7,8-Dihydroneopterin + Oxygen <=> 7,8-Dihydroxanthopterin + Formate + Glycolaldehyde (R11037, EC 1.13.11.81). Catalysed by 7,8-dihydroneopterin aldolase/epimerase/oxygenase: ACIU1J_17300, ACIU1J_19370, ACIU1J_20800.
* 7,8-Dihydroneopterin <=> 7,8-Dihydromonapterin (R11073, EC 5.1.99.8). Catalysed by 7,8-dihydroneopterin aldolase/epimerase/oxygenase: ACIU1J_17300, ACIU1J_19370, ACIU1J_20800.
* Dihydrofolate <=> Folate. Dihydrofolate + NAD+ <=> Folate + NADH + H+ (R02235, EC 1.5.1.3). Catalysed by dihydrofolate reductase: ACIU1J_11470.
* Folate => Tetrahydrofolate. Tetrahydrofolate + 2 NAD+ <=> Folate + 2 NADH + 2 H+ (R00937, EC 1.5.1.3). Catalysed by dihydrofolate reductase: ACIU1J_11470.
* Tetrahydrofolate <=> THF-L-glutamate. ATP + Tetrahydrofolate + L-Glutamate <=> ADP + Orthophosphate + THF-L-glutamate (R00942, EC 6.3.2.17). Catalysed by dihydrofolate synthase / folylpolyglutamate synthase: ACIU1J_10935.
* Folate => Tetrahydrofolate. Tetrahydrofolate + 2 NADP+ <=> Folate + 2 NADPH + 2 H+ (R00940, EC 1.5.1.3). Catalysed by dihydrofolate reductase: ACIU1J_11470.
* Dihydrofolate <=> Folate. Dihydrofolate + NADP+ <=> Folate + NADPH + H+ (R02236, EC 1.5.1.3). Catalysed by dihydrofolate reductase: ACIU1J_11470.
* 4a-Hydroxytetrahydrobiopterin => Dihydrobiopterin. 4a-Hydroxytetrahydrobiopterin <=> Dihydrobiopterin + H2O (R04734, EC 4.2.1.96). Catalysed by 4a-hydroxytetrahydrobiopterin dehydratase: ACIU1J_01675, ACIU1J_10635.
* 7,8-Dihydrobiopterin => Tetrahydrobiopterin. Tetrahydrobiopterin + NADP+ <=> 7,8-Dihydrobiopterin + NADPH + H+ (R11765, EC 1.5.1.3). Catalysed by dihydrofolate reductase: ACIU1J_11470.
* Molybdoenzyme molybdenum cofactor => Guanylyl molybdenum cofactor. Molybdoenzyme molybdenum cofactor + GTP <=> Guanylyl molybdenum cofactor + Diphosphate (R11581, EC 2.7.7.77). Catalysed by molybdenum cofactor guanylyltransferase: mobA (ACIU1J_01570).
* Chorismate => 4-Amino-4-deoxychorismate. Chorismate + L-Glutamine <=> 4-Amino-4-deoxychorismate + L-Glutamate (R01716, EC 2.6.1.85). Catalysed by para-aminobenzoate synthetase component I: pabB (ACIU1J_25680).
* THF-polyglutamate <=> THF-polyglutamate. ATP + THF-polyglutamate(n) + L-Glutamate <=> ADP + Orthophosphate + THF-polyglutamate(n+1) (R04241, EC 6.3.2.17). Catalysed by dihydrofolate synthase / folylpolyglutamate synthase: ACIU1J_10935.

Modules complete in this genome:
* Molybdenum cofactor biosynthesis, GTP => molybdenum cofactor (M00880)
